Organism: Cynara cardunculus var. scolymus

Inferred computationally, by protein orthology, from the curated rice pathway; names of forms and residue numbers follow that pathway's proteins.

Steps in order:

Step 1. epsilon-ring hydroxylase
Reaction: epsilon-carotene + O2 + hydrogen donor => epsilon,epsilon-carotene-3-diol + H2O + hydrogen acceptor
Location: cytosol
Enzyme or catalyst: Ccrd_021821
Leads to: step 2

Step 2. epsilon-ring hydroxylase
Reaction: epsilon,epsilon-carotene-3-diol + O2 + hydrogen donor => lactucaxanthin + H2O + hydrogen acceptor
Location: cytosol
Enzyme or catalyst: Ccrd_021821

Genes (1): Ccrd_021821

Pathway: Lactucaxanthin biosynthesis
Plant Reactome R-CCD-1119492; GO: xanthophyll biosynthetic process (GO:0016123)

Parent pathway: Secondary metabolism